EMBL GEMs Capnocytophaga haemolytica CCUG 32990: Nucleotide Metabolism
Organism: Capnocytophaga haemolytica CCUG 32990
4 reactions and 4 genes.
The model file names no subsystems; reactions are grouped by the subsystem or pathway that their identifiers have in BiGG, VMH, KEGG or MetaCyc, so a group may be only a fragment of its pathway.

1. Adenylate kinase (Inorganic triphosphate) (ADK2), EC 2.7.4.3
   AMP + Inorganic triphosphate ⇌ ADP + Diphosphate  (cytosol)
   Genes: WP_074860853.1

2. CMP deaminase (CMPDAi), EC 3.5.4.12
   CMP + H+ + H2O → Ammonium + UMP  (cytosol)
   Genes: WP_066429406.1

3. CTP synthase  NH3 (CTPS1), EC 6.3.4.2
   ATP + Ammonium + UTP → ADP + CTP + 2 H+ + Phosphate  (cytosol)
   Genes: WP_066430060.1

4. 5-Methylcytosine aminohydrolase (MCSNAH), EC 3.5.4.1
   H+ + H2O + 5-Methylcytosine ⇌ Ammonium + Thymine  (cytosol)
   Genes: WP_066429048.1